# Oxidative phosphorylation - Massilia sp. WG5
KEGG pathway masw00190
Organism: Massilia sp. WG5 (Prokaryotes > Bacteria > Betaproteobacteria > Massilia)
Genes are placed on KEGG's reference pathway by orthology. The organism may not use every step.
Class: Metabolism > Energy metabolism

[Reactions]
Succinate + Quinone => Fumarate + Hydroquinone. Quinone + Succinate <=> Hydroquinone + Fumarate (R02164, EC 1.3.5.1). Catalysed by succinate dehydrogenase flavoprotein subunit: AM586_20790; succinate dehydrogenase iron-sulfur subunit: sdhB (AM586_20785); succinate dehydrogenase cytochrome b subunit: AM586_20800; succinate dehydrogenase membrane anchor subunit: AM586_20795.
Ubiquinone + NADH + H+ => Ubiquinol + NAD+. Ubiquinone + NADH + H+ + 4 H+ <=> Ubiquinol + NAD+ + 4 H+ (R11945, EC 7.1.1.2). Catalysed by NADH-quinone oxidoreductase subunit A: AM586_19910; NADH-quinone oxidoreductase subunit B: AM586_19905; NADH-quinone oxidoreductase subunit C: AM586_19900; NADH-quinone oxidoreductase subunit D: AM586_19895; NADH-quinone oxidoreductase subunit E: AM586_19890; NADH-quinone oxidoreductase subunit F: AM586_19885; NADH-quinone oxidoreductase subunit G: AM586_19880; NADH-quinone oxidoreductase subunit H: AM586_17575, AM586_19875; NADH-quinone oxidoreductase subunit I: AM586_19870; NADH-quinone oxidoreductase subunit J: AM586_17580, AM586_19865; NADH-quinone oxidoreductase subunit K: AM586_19860; NADH-quinone oxidoreductase subunit L: AM586_17590, AM586_19855; NADH-quinone oxidoreductase subunit M: AM586_17595, AM586_19850; NADH-quinone oxidoreductase subunit N: AM586_17600, AM586_19845; NAD(P)H-quinone oxidoreductase subunit 3: AM586_17570; NAD(P)H-quinone oxidoreductase subunit 4L: AM586_17585.

[Other genes on the map]
AM586_11980: NADH dehydrogenase [K03885; EC 1.6.5.9]
AM586_01985: ubiquinol-cytochrome c reductase iron-sulfur subunit [K00411; EC 7.1.1.8]
AM586_01980: cytochrome B [K00412]
AM586_01975: cytochrome C [K00413]
AM586_05530: protoheme IX farnesyltransferase [K02257; EC 2.5.1.141]
AM586_15295: hypothetical protein [K02300]
AM586_10200: hypothetical protein [K02277; EC 7.1.1.9]
AM586_05505: MFS transporter [K02276; EC 7.1.1.9]
AM586_10195: hypothetical protein [K02276; EC 7.1.1.9]
AM586_16095: cytochrome C oxidase subunit III [K02276; EC 7.1.1.9]
AM586_08160: cytochrome C oxidase subunit I [K02274; EC 7.1.1.9]
AM586_05490: cytochrome oxidase subunit I [K02274; EC 7.1.1.9]
AM586_10190: cytochrome C oxidase subunit I [K02274; EC 7.1.1.9]
AM586_08060: cytochrome C oxidase subunit I [K02274; EC 7.1.1.9]
AM586_14260: cytochrome oxidase subunit I [K02274; EC 7.1.1.9]
AM586_03845: cytochrome ubiquinol oxidase subunit I [K15408; EC 7.1.1.9]
AM586_16100: cytochrome ubiquinol oxidase subunit I [K15408; EC 7.1.1.9]
AM586_08165: cytochrome C oxidase subunit II [K02275; EC 7.1.1.9]
AM586_05485: cytochrome C oxidase subunit II [K02275; EC 7.1.1.9]
AM586_16105: hypothetical protein [K02275; EC 7.1.1.9]
AM586_03840: cytochrome C oxidase subunit II [K02275; EC 7.1.1.9]
AM586_10185: cytochrome B [K02275; EC 7.1.1.9]
AM586_08065: cytochrome C oxidase subunit II [K02275; EC 7.1.1.9]
AM586_05495: cytochrome C oxidase assembly protein [K02258]
AM586_05525: cytochrome C oxidase subunit I [K02259; EC 1.17.99.9]
AM586_18430: cytochrome C oxidase Cbb3 [K00404; EC 7.1.1.9]
AM586_18425: cytochrome C oxidase Cbb3 [K00405]
AM586_18420: cytochrome C oxidase Cbb3 [K00407]
AM586_18415: cytochrome C oxidase Cbb3 [K00406]
AM586_15300: cytochrome o ubiquinol oxidase subunit III [K02299]
AM586_15305: cytochrome ubiquinol oxidase subunit I [K02298; EC 7.1.1.3]
AM586_15310: cytochrome ubiquinol oxidase subunit II [K02297; EC 7.1.1.3]
AM586_18365: cytochrome D ubiquinol oxidase subunit I [K00425; EC 7.1.1.7]
AM586_18360: ubiquinol oxidase subunit II [K00426; EC 7.1.1.7]
AM586_10015: cytochrome C [K08738]
AM586_23130: cytochrome C' [K08738]
AM586_20425: hypothetical protein [K08738]
AM586_16080: hypothetical protein [K08738]
AM586_24880: cache type 2 domain-containing protein [K08738]
AM586_24900: cache type 2 domain-containing protein [K08738]
AM586_01250: ATP synthase subunit alpha [K02111; EC 7.1.2.2, 7.2.2.1]
AM586_01260: ATP synthase subunit beta [K02112; EC 7.1.2.2, 7.2.2.1]
AM586_09885: ATP F0F1 synthase subunit gamma [K02115]
AM586_01255: ATP F0F1 synthase subunit gamma [K02115]
AM586_01245: ATP synthase F0F1 subunit delta [K02113]
AM586_09890: hypothetical protein [K02114]
AM586_01265: ATP synthase subunit epsilon [K02114]
AM586_01230: ATP synthase F0F1 subunit A [K02108]
AM586_01240: ATP synthase subunit B [K02109]
AM586_01235: ATP synthase F0F1 subunit C [K02110]
AM586_10075: inorganic pyrophosphatase [K01507; EC 3.6.1.1]
AM586_11805: polyphosphate kinase [K00937; EC 2.7.4.1]

[Modules complete in this genome]
Cytochrome c oxidase, cbb3-type (M00156)
NADH:quinone oxidoreductase, prokaryotes (M00144)
Succinate dehydrogenase, prokaryotes (M00149)
Cytochrome bc1 complex respiratory unit (M00151)
Cytochrome c oxidase, prokaryotes (M00155)
Cytochrome o ubiquinol oxidase (M00417)
F-type ATPase, prokaryotes and chloroplasts (M00157)
